RAD51B: predicted functional interactions
Reactome functional interaction network. Organism: Homo sapiens.

RAD51B has a predicted functional interaction (classifier score) with HELQ (0.91).